# Ubiquitin mediated proteolysis - Phycodurus eques (leafy seadragon)
KEGG pathway pee04120
Organism: Phycodurus eques (leafy seadragon) (Eukaryotes > Animals > Fishes > other Teleostei)
The steps and any description are KEGG's general ones. This genome's genes are matched to them by orthology.
Class: Genetic Information Processing > Folding, sorting and degradation

Genes:
  133406318: ubiquitin-conjugating enzyme E2 R2-like [K02207; EC 2.3.2.23]
  ube2r2 (133408289): ubiquitin-conjugating enzyme E2 R2 [K02207; EC 2.3.2.23]
  cdc34b (133411238): cell division cycle 34 homolog (S. cerevisiae) b [K02207; EC 2.3.2.23]
  uba52 (133405964): ubiquitin-large subunit ribosomal protein L40e [K02927]
  rps27a (133409605): ubiquitin-small subunit ribosomal protein S27Ae [K02977]
  skp1 (133415649): S-phase kinase-associated protein 1 [K03094]
  traf6 (133399116): TNF receptor-associated factor 6 isoform X1 [K03175; EC 2.3.2.27]
  uba1 (133413105): ubiquitin-like modifier-activating enzyme 1 isoform X1 [K03178; EC 6.2.1.45]
  133396735: cullin 1 [K03347]
  anapc1 (133409529): anaphase-promoting complex subunit 1 [K03348]
  anapc2 (133415044): anaphase-promoting complex subunit 2 [K03349]
  cdc27 (133414472): anaphase-promoting complex subunit 3 [K03350]
  anapc4 (133406112): anaphase-promoting complex subunit 4 [K03351]
  anapc5 (133399505): anaphase-promoting complex subunit 5 [K03352]
  cdc16 (133410938): anaphase-promoting complex subunit 6 [K03353]
  anapc7 (133400355): anaphase-promoting complex subunit 7 [K03354]
  cdc23 (133415833): anaphase-promoting complex subunit 8 [K03355]
  anapc10 (133397949): anaphase-promoting complex subunit 10 [K03357]
  anapc11 (133404230): anaphase-promoting complex subunit 11 [K03358]
  cdc26 (133413512): anaphase-promoting complex subunit 12 [K03359]
  fbxw11a (133407912): F-box and WD-40 domain protein 1/11 [K03362]
  cdc20 (133411767): cell division cycle 20, cofactor of APC complex [K03363]
  133406511: cell division cycle 20-like protein 1, cofactor of APC complex [K03364]
  fzr1a (133411228): cell division cycle 20-like protein 1, cofactor of APC complex [K03364]
  fzr1b (133411329): cell division cycle 20-like protein 1, cofactor of APC complex [K03364]
  rbx1 (133414852): E3 ubiquitin-protein ligase RBX1 [K03868; EC 2.3.2.32]
  cul3b (133405299): cullin-3b [K03869]
  133411266: cullin-3-B-like isoform X1 [K03869]
  cul2 (133396655): cullin 2 [K03870]
  vhl (133408590): von Hippel-Lindau disease tumor supressor [K03871]
  133396319: elongin-C isoform X1 [K03872]
  133414805: elongin-B-like [K03873]
  133418239: elongin-B-like [K03873]
  133401852: S-phase kinase-associated protein 2-like isoform X1 [K03875]
  skp2 (133413965): S-phase kinase-associated protein 2 isoform X1 [K03875]
  siah1 (133402851): E3 ubiquitin-protein ligase Siah1 [K04506; EC 2.3.2.27]
  133400482: ubiquitin-conjugating enzyme E2 L3 [K04552; EC 2.3.2.23]
  133413508: ubiquitin-conjugating enzyme E2 L3-like [K04552; EC 2.3.2.23]
  ube2j2 (133409262): ubiquitin-conjugating enzyme E2 J2 [K04554; EC 2.3.2.23]
  ube2g2 (133395887): ubiquitin-conjugating enzyme E2 G2 [K04555; EC 2.3.2.23]
  ube2ka (133407963): ubiquitin-conjugating enzyme E2Ka (UBC1 homolog, yeast) isoform X1 [K04649; EC 2.3.2.23]
  133404348: E3 ubiquitin-protein ligase SMURF2-like isoform X1 [K04678; EC 2.3.2.26]
  smurf1 (133414603): E3 ubiquitin-protein ligase SMURF1 isoform X1 [K04678; EC 2.3.2.26]
  smurf2 (133414978): E3 ubiquitin-protein ligase SMURF2 [K04678; EC 2.3.2.26]
  133404301: suppressor of cytokine signaling 1 [K04694]
  socs1a (133414967): suppressor of cytokine signaling 1 [K04694]
  133414869: suppressor of cytokine signaling 3 [K04696]
  socs3b (133417736): suppressor of cytokine signaling 3 [K04696]
  133399162: E3 SUMO-protein ligase PIAS1-like [K04706; EC 2.3.2.-]
  pias1b (133402365): E3 SUMO-protein ligase PIAS1 isoform X1 [K04706; EC 2.3.2.-]
  cbl (133405014): E3 ubiquitin-protein ligase CBL [K04707; EC 2.3.2.27]
  133415944: E3 ubiquitin-protein ligase CBL-like [K04707; EC 2.3.2.27]
  xiap (133407309): E3 ubiquitin-protein ligase XIAP isoform X1 [K04725; EC 2.3.2.27]
  wwp2 (133402915): NEDD4-like E3 ubiquitin-protein ligase WWP2 isoform X1 [K05630; EC 2.3.2.26]
  itchb (133400150): LOW QUALITY PROTEIN: itchy E3 ubiquitin protein ligase b [K05632; EC 2.3.2.26]
  itcha (133408419): itchy E3 ubiquitin protein ligase a isoform X1 [K05632; EC 2.3.2.26]
  133396798: NEDD4-like E3 ubiquitin-protein ligase WWP1 isoform X1 [K05633; EC 2.3.2.26]
  mdm2 (133397344): E3 ubiquitin-protein ligase Mdm2 [K06643; EC 2.3.2.27]
  ube2c (133408982): ubiquitin-conjugating enzyme E2 C [K06688; EC 2.3.2.23]
  ube2d4 (133399729): ubiquitin-conjugating enzyme E2 D4 [K06689; EC 2.3.2.23]
  ube2d2 (133407416): ubiquitin-conjugating enzyme E2 D2 [K06689; EC 2.3.2.23]
  133408023: ubiquitin-conjugating enzyme E2 2-like isoform X1 [K06689; EC 2.3.2.23]
  133409971: ubiquitin-conjugating enzyme E2 D4-like [K06689; EC 2.3.2.23]
  133412508: ubiquitin-conjugating enzyme E2 D3-like [K06689; EC 2.3.2.23]
  133418112: ubiquitin-conjugating enzyme E2 D4-like isoform X1 [K06689; EC 2.3.2.23]
  133400030: Rho-related BTB domain-containing protein 1/2 [K07868]
  rhobtb4 (133400060): Rho-related BTB domain-containing protein 1/2 [K07868]
  133410299: E3 ubiquitin-protein ligase Midline-1-like isoform X1 [K08285; EC 2.3.2.27]
  mid1 (133410745): E3 ubiquitin-protein ligase Midline-1 [K08285; EC 2.3.2.27]
  133415640: polyubiquitin-C [K08770]
  stub1 (133417826): E3 ubiquitin-protein ligase CHIP [K09561; EC 2.3.2.27]
  fbxo2 (133408890): F-box protein 2 [K10099]
  ddb2 (133402369): DNA damage-binding protein 2 [K10140]
  cop1 (133411710): LOW QUALITY PROTEIN: E3 ubiquitin-protein ligase COP1 [K10143; EC 2.3.2.27]
  rchy1 (133399485): RING finger and CHY zinc finger domain-containing protein 1 [K10144; EC 2.3.2.27]
  133397944: F-box/WD repeat-containing protein 7-like isoform X1 [K10260]
  fbxw7 (133404651): F-box/WD repeat-containing protein 7 [K10260]
  fbxw8 (133400284): F-box and WD-40 domain protein 8 [K10264]
  fbxo4 (133399912): F-box protein 4 [K10291]
  si:rp71-68n21.9 (133410339): kelch-like protein 9/13 [K10447]
  klhl13 (133416202): kelch-like protein 9/13 [K10447]
  keap1b (133403770): kelch-like protein 19 [K10456]
  keap1a (133412542): kelch-like protein 19 [K10456]
  ercc8 (133399897): DNA excision repair protein ERCC-8 isoform X1 [K10570]
  det1 (133402629): de-etiolated-1 [K10571]
  133407326: ubiquitin-conjugating enzyme E2 A isoform X1 [K10573; EC 2.3.2.23]
  ube2al (133411096): ubiquitin conjugating enzyme E2 A, like isoform X1 [K10573; EC 2.3.2.23]
  ube2b (133416258): ubiquitin-conjugating enzyme E2 B isoform X1 [K10574; EC 2.3.2.23]
  133400353: ubiquitin-conjugating enzyme E2 G1-like [K10575; EC 2.3.2.23]
  ube2g1b (133413681): ubiquitin-conjugating enzyme E2G 1b [K10575; EC 2.3.2.23]
  ube2g1a (133415631): ubiquitin-conjugating enzyme E2 G1a [K10575; EC 2.3.2.23]
  ube2h (133397161): ubiquitin-conjugating enzyme E2 H [K10576; EC 2.3.2.23]
  133402872: ubiquitin-conjugating enzyme E2 H-like isoform X1 [K10576; EC 2.3.2.23]
  133414694: ubiquitin-conjugating enzyme E2 I [K10577]
  ube2ib (133417780): ubiquitin-conjugating enzyme E2 I [K10577]
  ube2j1 (133416772): ubiquitin-conjugating enzyme E2 J1 isoform X1 [K10578; EC 2.3.2.23]
  ube2m (133414642): NEDD8-conjugating enzyme Ubc12 [K10579; EC 2.3.2.34]
  ube2nb (133397341): ubiquitin-conjugating enzyme E2Nb [K10580; EC 2.3.2.23]
  ube2na (133403051): ubiquitin-conjugating enzyme E2Na [K10580; EC 2.3.2.23]
  ube2o (133403526): (E3-independent) E2 ubiquitin-conjugating enzyme UBE2O isoform X1 [K10581; EC 2.3.2.24]
  ube2ql1 (133396115): ubiquitin-conjugating enzyme E2Q-like protein 1 [K10582; EC 2.3.2.23]
  133397556: ubiquitin-conjugating enzyme E2 Q2-like [K10582; EC 2.3.2.23]
  133402446: ubiquitin-conjugating enzyme E2 Q2-like isoform X1 [K10582; EC 2.3.2.23]
  ube2s (133402092): LOW QUALITY PROTEIN: ubiquitin-conjugating enzyme E2 S [K10583; EC 2.3.2.23]
  ube2z (133415204): ubiquitin-conjugating enzyme E2 Z isoform X1 [K10585; EC 2.3.2.23]
  birc6 (133409908): baculoviral IAP repeat-containing protein 6 isoform X1 [K10586; EC 2.3.2.23]
  133405827: ubiquitin-protein ligase E3A isoform X1 [K10587; EC 2.3.2.26]
  ube3a (133406667): ubiquitin-protein ligase E3A [K10587; EC 2.3.2.26]
  ube3b (133399788): ubiquitin-protein ligase E3B isoform X1 [K10588; EC 2.3.2.26]
  ube3c (133396386): LOW QUALITY PROTEIN: ubiquitin-protein ligase E3C [K10589; EC 2.3.2.26]
  trip12 (133404807): E3 ubiquitin-protein ligase TRIP12 isoform X1 [K10590; EC 2.3.2.26]
  nedd4a (133399234): E3 ubiquitin-protein ligase NEDD4-like isoform X1 [K10591; EC 2.3.2.26]
  huwe1 (133402445): E3 ubiquitin-protein ligase HUWE1 isoform X1 [K10592; EC 2.3.2.26]
  ubr5 (133401152): LOW QUALITY PROTEIN: E3 ubiquitin-protein ligase UBR5 [K10593; EC 2.3.2.26]
  herc1 (133395742): probable E3 ubiquitin-protein ligase HERC1 isoform X1 [K10594; EC 2.3.2.26]
  herc2 (133405848): LOW QUALITY PROTEIN: E3 ubiquitin-protein ligase HERC2 [K10595; EC 2.3.2.26]
  ube4a (133405088): ubiquitin conjugation factor E4 A [K10596; EC 2.3.2.27]
  ube4b (133404829): ubiquitin conjugation factor E4 B isoform X1 [K10597; EC 2.3.2.27]
  ppil2 (133400252): RING-type E3 ubiquitin-protein ligase PPIL2 [K10598; EC 5.2.1.8]
  prpf19 (133407544): pre-mRNA-processing factor 19 [K10599; EC 2.3.2.27]
  ubox5 (133400573): RING finger protein 37 isoform X1 [K10600; EC 2.3.2.27]
  syvn1 (133407409): E3 ubiquitin-protein ligase synoviolin isoform X1 [K10601; EC 2.3.2.27]
  133402159: E3 ubiquitin-protein ligase NHLRC1-like [K10602; EC 2.3.2.27]
  mgrn1b (133415193): E3 ubiquitin-protein ligase MGRN1b isoform X1 [K10604; EC 2.3.2.27]
  133417941: LOW QUALITY PROTEIN: uncharacterized protein LOC133417941 [K10605; EC 2.3.2.27]
  fancl (133409702): E3 ubiquitin-protein ligase FANCL isoform X1 [K10606; EC 2.3.2.27]
  trim32 (133413896): E3 ubiquitin-protein ligase TRIM32 [K10607; EC 2.3.2.27]
  trim37 (133415556): E3 ubiquitin-protein ligase TRIM37 isoform X1 [K10608; EC 2.3.2.27]
  cul4a (133399082): cullin-4A isoform X1 [K10609]
  cul4b (133407497): cullin-4B [K10609]
  ddb1 (133399130): DNA damage-binding protein 1 [K10610]
  rnf7 (133405190): RING-box protein 2 [K10611]
  133415784: cullin-5 [K10612]
  herc4 (133409555): probable E3 ubiquitin-protein ligase HERC4 [K10615; EC 2.3.2.26]
  sae1 (133405598): SUMO-activating enzyme subunit 1 [K10684; EC 6.2.1.45]
  uba2 (133403044): SUMO-activating enzyme subunit 2 [K10685; EC 6.2.1.45]
  uba3 (133409870): NEDD8-activating enzyme E1 catalytic subunit isoform X1 [K10686; EC 6.2.1.64]
  ube2f (133410302): NEDD8-conjugating enzyme UBE2F [K10687; EC 2.3.2.34]
  ube2wb (133396388): probable ubiquitin-conjugating enzyme E2 W-B [K10688; EC 2.3.2.23, 2.3.2.25]
  uba6 (133403805): ubiquitin-like modifier-activating enzyme 6 isoform X1 [K10699; EC 6.2.1.45]
  anapc13 (133402487): anaphase-promoting complex subunit 13 [K12456]
  nedd4l (133414031): E3 ubiquitin-protein ligase NEDD4-like isoform X1 [K13305; EC 2.3.2.26]
  birc2 (133415981): baculoviral IAP repeat-containing protein 2/3 [K16060]
  birc7 (133413638): baculoviral IAP repeat-containing protein 7/8 [K16061]
  pias2 (133400480): E3 SUMO-protein ligase PIAS2 [K16063; EC 2.3.2.-]
  pias4a (133406401): E3 SUMO-protein ligase PIAS4-A isoform X1 [K16065; EC 2.3.2.27]
  ube2e2 (133401593): ubiquitin-conjugating enzyme E2 E2 [K20217; EC 2.3.2.23]
  133401594: ubiquitin-conjugating enzyme E2 E1 [K20217; EC 2.3.2.23]
  cblc (133401362): E3 ubiquitin-protein ligase CBL-C isoform X1 [K22518; EC 2.3.2.27]
  anapc15 (133405432): anaphase-promoting complex subunit 15 [K25228]
  anapc16 (133417922): anaphase-promoting complex subunit 16 [K25229]
